MapMan bin: Protein homeostasis > protein quality control > mitochondrial Hsp70 chaperone system > chaperone (mtHsc70)
Species: Selaginella moellendorffii
Database: MapMan bin assignment (PLAZA 5.0)
Identifier: 19.1.3.1
Parent bin: Protein homeostasis > protein quality control > mitochondrial Hsp70 chaperone system

Genes assigned to this bin (1):
- SMO347G0010
